# Pantothenate and CoA biosynthesis - Alloalcanivorax xenomutans
KEGG pathway axe00770
Organism: Alloalcanivorax xenomutans (Prokaryotes > Bacteria > other Gammaproteobacteria > Alloalcanivorax)
Projected from a reference pathway through KEGG orthologs, so not all of it need apply to this organism.
Class: Metabolism > Metabolism of cofactors and vitamins

## Pantothenate biosynthesis, valine/L-aspartate => pantothenate (module M00119, complete in this genome)
1. L-Valine <=> 3-Methyl-2-oxobutanoic acid. L-Valine + 2-Oxoglutarate <=> 3-Methyl-2-oxobutanoic acid + L-Glutamate (R01214, EC 2.6.1.42). Catalysed by branched-chain amino acid aminotransferase: P40_02990.
2. 3-Methyl-2-oxobutanoic acid => 2-Dehydropantoate. 5,10-Methylenetetrahydrofolate + 3-Methyl-2-oxobutanoic acid + H2O <=> Tetrahydrofolate + 2-Dehydropantoate (R01226, EC 2.1.2.11). Catalysed by 3-methyl-2-oxobutanoate hydroxymethyltransferase: P40_12940, panB (P40_18545).
3. 2-Dehydropantoate <=> (R)-Pantoate. (R)-Pantoate + NADP+ <=> 2-Dehydropantoate + NADPH + H+ (R02472, EC 1.1.1.169). Catalysed by 2-dehydropantoate 2-reductase: P40_07850, P40_16275.
4. New starting compound: L-Aspartate => beta-Alanine. L-Aspartate <=> beta-Alanine + CO2 (R00489, EC 4.1.1.11). Catalysed by aspartate 1-decarboxylase: P40_18555.
5. (R)-Pantoate + beta-Alanine => Pantothenate. ATP + (R)-Pantoate + beta-Alanine <=> AMP + Diphosphate + Pantothenate (R02473, EC 6.3.2.1). Catalysed by pantoate--beta-alanine ligase: P40_18550.

## Coenzyme A biosynthesis, pantothenate => CoA (module M00120, complete in this genome)
1. Pantothenate => D-4'-Phosphopantothenate. ATP + Pantothenate <=> ADP + D-4'-Phosphopantothenate (R03018, EC 2.7.1.33). Catalysed by type III pantothenate kinase: P40_18360.
2. D-4'-Phosphopantothenate => (R)-4'-Phosphopantothenoyl-L-cysteine. CTP + D-4'-Phosphopantothenate + L-Cysteine <=> CMP + Diphosphate + (R)-4'-Phosphopantothenoyl-L-cysteine (R04231, EC 6.3.2.5). Catalysed by phosphopantothenoylcysteine decarboxylase / phosphopantothenate---cysteine ligase: P40_00925.
3. (R)-4'-Phosphopantothenoyl-L-cysteine => Pantetheine 4'-phosphate. (R)-4'-Phosphopantothenoyl-L-cysteine <=> Pantetheine 4'-phosphate + CO2 (R03269, EC 4.1.1.36). Catalysed by phosphopantothenoylcysteine decarboxylase / phosphopantothenate---cysteine ligase: P40_00925.
4. Pantetheine 4'-phosphate <=> Dephospho-CoA. ATP + Pantetheine 4'-phosphate <=> Diphosphate + Dephospho-CoA (R03035, EC 2.7.7.3). Catalysed by pantetheine-phosphate adenylyltransferase: P40_00175.
5. Dephospho-CoA => CoA. ATP + Dephospho-CoA <=> ADP + CoA (R00130, EC 2.7.1.24). Catalysed by dephospho-CoA kinase: P40_16380.

## Further reactions
  3-Aminopropanal => beta-Alanine. 3-Aminopropanal + NAD+ + H2O <=> beta-Alanine + NADH + H+ (R00904, EC 1.2.1.3). Catalysed by aldehyde dehydrogenase (NAD+): P40_07680.
  Pantetheine 4'-phosphate <=> Dephospho-CoA. Dephospho-CoA + H2O <=> Pantetheine 4'-phosphate + AMP (R03036, EC 3.6.1.9). Catalysed by nucleoside triphosphate diphosphatase: mazG (P40_07185).
  CoA + Apo-[acyl-carrier protein] => Acyl-carrier protein + Adenosine 3',5'-bisphosphate. CoA + Apo-[acyl-carrier protein] <=> Adenosine 3',5'-bisphosphate + Acyl-carrier protein (R01625, EC 2.7.8.7). Catalysed by enterobactin synthetase component D / holo-[acyl-carrier protein] synthase: P40_04380.
  Acyl-carrier protein => Pantetheine 4'-phosphate + Apo-[acyl-carrier protein]. Acyl-carrier protein + H2O <=> Pantetheine 4'-phosphate + Apo-[acyl-carrier protein] (R01623, EC 3.1.4.14). Catalysed by acyl carrier protein phosphodiesterase: P40_04295.
  Pyruvate => (S)-2-Acetolactate. (S)-2-Acetolactate + CO2 <=> 2 Pyruvate (R00226, EC 2.2.1.6). Catalysed by acetolactate synthase I/II/III large subunit: P40_15355, P40_17805; acetolactate synthase I/III small subunit: ilvH (P40_17800).
  (S)-2-Acetolactate => (R)-2,3-Dihydroxy-3-methylbutanoate. (R)-2,3-Dihydroxy-3-methylbutanoate + NADP+ <=> (S)-2-Acetolactate + NADPH + H+ (R04439, EC 1.1.1.86). Catalysed by ketol-acid reductoisomerase: P40_17770.
  (R)-2,3-Dihydroxy-3-methylbutanoate => 3-Methyl-2-oxobutanoic acid. (R)-2,3-Dihydroxy-3-methylbutanoate <=> 3-Methyl-2-oxobutanoic acid + H2O (R04441, EC 4.2.1.9). Catalysed by dihydroxy-acid dehydratase: P40_02350, P40_19405.
  Pantetheine => Pantetheine 4'-phosphate. ATP + Pantetheine <=> ADP + Pantetheine 4'-phosphate (R02971, EC 2.7.1.33). Catalysed by type III pantothenate kinase: P40_18360.
  N-((R)-Pantothenoyl)-L-cysteine => (R)-4'-Phosphopantothenoyl-L-cysteine. ATP + N-((R)-Pantothenoyl)-L-cysteine <=> ADP + (R)-4'-Phosphopantothenoyl-L-cysteine (R04391, EC 2.7.1.33). Catalysed by type III pantothenate kinase: P40_18360.

## Modules complete in this genome
  Valine/isoleucine biosynthesis, pyruvate => valine / 2-oxobutanoate => isoleucine (M00019)
  Pantothenate biosynthesis, valine/L-aspartate => pantothenate (M00119)
  Coenzyme A biosynthesis, pantothenate => CoA (M00120)
